# Integrated stress response (ISR) signaling pathway - Megasphaera massiliensis
KEGG pathway mmax04156
Organism: Megasphaera massiliensis (Prokaryotes > Bacteria > other Bacillota > Megasphaera)
Derived from the reference map by orthology, which does not show that the pathway is active here.
Class: Cellular Processes > Cell growth and death

## Genes
htpG (LCQ47_11305): molecular chaperone HtpG [K04079]
LCQ47_01845: tRNA-Ile [K14230]
LCQ47_06180: tRNA-Met [K14230]
LCQ47_06190: tRNA-Met [K14230]
dnaK (LCQ47_03205): molecular chaperone DnaK [K04043]
LCQ47_05635: Hsp70 family protein [K04043]
LCQ47_05640: Hsp70 family protein [K04043]
LCQ47_05650: Hsp70 family protein [K04043]
LCQ47_05660: Hsp70 family protein [K04043]
LCQ47_05670: Hsp70 family protein [K04043]
groL (LCQ47_10960): chaperonin GroEL [K04077; EC 5.6.1.7]
